Organism: Telluria aromaticivorans. Proteins placed by automatic annotation (unreviewed entries).

Sub-pathway: FAD from FMN
Step 1 of 1: FAD synthase (EC 2.7.7.2); riboflavin kinase (EC 2.7.1.26). Genes: HGB41_06750 (A0A7Y2JXE9)
  FMN + ATP + H(+) = FAD + diphosphate [RHEA:17237]
  riboflavin + ATP = FMN + ADP + H(+) [RHEA:14357]

Pathway: FAD biosynthesis (cofactor biosynthesis) in Telluria aromaticivorans.
